5-phospho-alpha-D-ribose 1-diphosphate biosynthesis in Caulobacter endophyticus

Class: Metabolic intermediate biosynthesis. Proteins placed by automatic annotation (unreviewed entries).

Sub-pathway: 5-phospho-alpha-D-ribose 1-diphosphate from D-ribose 5-phosphate (route I)
Step 1 of 1: ribose-phosphate diphosphokinase (EC 2.7.6.1). Genes: prs (DDF67_03425, A0A2T9KC03)
  D-ribose 5-phosphate + ATP = 5-phospho-alpha-D-ribose 1-diphosphate + AMP + H(+) [RHEA:15609]
